Organism: Punica granatum
Source: MapMan bin assignment (PLAZA 5.0)

Genes assigned to this bin (7):
PGR004G1169, PGR004G1425, PGR004G2222, PGR031G3060, PGR102G2514, PGR102G2606, PGR119G0304

MapMan bin: Nutrient uptake > phosphorus assimilation > phosphate uptake > phosphate transporter (PHO1)
Identifier: 25.3.2.2
Parent bin: Nutrient uptake > phosphorus assimilation > phosphate uptake
